# Valine, leucine and isoleucine biosynthesis - Rhizobium acidisoli
KEGG pathway rad00290
Organism: Rhizobium acidisoli (Prokaryotes > Bacteria > Alphaproteobacteria > Rhizobium)
Genes are placed on KEGG's reference pathway by orthology. The organism may not use every step.
Class: Metabolism > Amino acid metabolism

Valine/isoleucine biosynthesis, pyruvate => valine / 2-oxobutanoate => isoleucine (module M00019, complete in this genome)
(1) Pyruvate => (S)-2-Acetolactate. (S)-2-Acetolactate + CO2 <=> 2 Pyruvate (R00226, EC 2.2.1.6). Catalysed by acetolactate synthase I/II/III large subunit: CO657_10720, ilvB (CO657_11950), CO657_12820, CO657_13310, CO657_21620, CO657_26745, CO657_32830; acetolactate synthase I/III small subunit: ilvN (CO657_12815).
(2) (S)-2-Acetolactate <=> 3-Hydroxy-3-methyl-2-oxobutanoic acid (R05071, EC 1.1.1.86). Catalysed by ketol-acid reductoisomerase: ilvC (CO657_12615).
(3) 3-Hydroxy-3-methyl-2-oxobutanoic acid <=> (R)-2,3-Dihydroxy-3-methylbutanoate. (R)-2,3-Dihydroxy-3-methylbutanoate + NADP+ <=> 3-Hydroxy-3-methyl-2-oxobutanoic acid + NADPH + H+ (R04440, EC 1.1.1.86). Catalysed by ketol-acid reductoisomerase: ilvC.
- Alternative to steps 2-3: (S)-2-Acetolactate => (R)-2,3-Dihydroxy-3-methylbutanoate. (R)-2,3-Dihydroxy-3-methylbutanoate + NADP+ <=> (S)-2-Acetolactate + NADPH + H+ (R04439, EC 1.1.1.86). Catalysed by ketol-acid reductoisomerase: ilvC.
(4) (R)-2,3-Dihydroxy-3-methylbutanoate => 3-Methyl-2-oxobutanoic acid. (R)-2,3-Dihydroxy-3-methylbutanoate <=> 3-Methyl-2-oxobutanoic acid + H2O (R04441, EC 4.2.1.9). Catalysed by dihydroxy-acid dehydratase: CO657_06850.
(5) 3-Methyl-2-oxobutanoic acid => L-Valine. L-Valine + 2-Oxoglutarate <=> 3-Methyl-2-oxobutanoic acid + L-Glutamate (R01214, EC 2.6.1.42). Catalysed by branched-chain amino acid aminotransferase: CO657_04455, CO657_12580.
(6) New starting compound: 2-Oxobutanoate => (S)-2-Aceto-2-hydroxybutanoate. Pyruvate + 2-Oxobutanoate <=> (S)-2-Aceto-2-hydroxybutanoate + CO2 (R08648, EC 2.2.1.6). Catalysed by acetolactate synthase I/II/III large subunit: CO657_10720, ilvB, CO657_12820, CO657_13310, CO657_21620, CO657_26745, CO657_32830; acetolactate synthase I/III small subunit: ilvN.
(7) (S)-2-Aceto-2-hydroxybutanoate <=> (R)-3-Hydroxy-3-methyl-2-oxopentanoate (R05069, EC 1.1.1.86). Catalysed by ketol-acid reductoisomerase: ilvC.
(8) (R)-3-Hydroxy-3-methyl-2-oxopentanoate <=> (R)-2,3-Dihydroxy-3-methylpentanoate. (R)-2,3-Dihydroxy-3-methylpentanoate + NADP+ <=> (R)-3-Hydroxy-3-methyl-2-oxopentanoate + NADPH + H+ (R05068, EC 1.1.1.86). Catalysed by ketol-acid reductoisomerase: ilvC.
(9) (R)-2,3-Dihydroxy-3-methylpentanoate => (S)-3-Methyl-2-oxopentanoic acid. (R)-2,3-Dihydroxy-3-methylpentanoate <=> (S)-3-Methyl-2-oxopentanoic acid + H2O (R05070, EC 4.2.1.9). Catalysed by dihydroxy-acid dehydratase: CO657_06850.
(10) (S)-3-Methyl-2-oxopentanoic acid => L-Isoleucine. L-Isoleucine + 2-Oxoglutarate <=> (S)-3-Methyl-2-oxopentanoic acid + L-Glutamate (R02199, EC 2.6.1.42). Catalysed by branched-chain amino acid aminotransferase: CO657_04455, CO657_12580.

Leucine biosynthesis, 2-oxoisovalerate => 2-oxoisocaproate (module M00432, complete in this genome)
(1) 3-Methyl-2-oxobutanoic acid + Acetyl-CoA => alpha-Isopropylmalate. alpha-Isopropylmalate + CoA <=> Acetyl-CoA + 3-Methyl-2-oxobutanoic acid + H2O (R01213, EC 2.3.3.13). Catalysed by 2-isopropylmalate synthase: CO657_05475, leuA (CO657_14335).
(2) alpha-Isopropylmalate <=> (2R,3S)-3-Isopropylmalate. alpha-Isopropylmalate <=> 2-Isopropylmaleate + H2O (R03968, EC 4.2.1.33). Catalysed by 3-isopropylmalate/(R)-2-methylmalate dehydratase large subunit: leuC (CO657_19240); 3-isopropylmalate/(R)-2-methylmalate dehydratase small subunit: leuD (CO657_20035). Then: (2R,3S)-3-Isopropylmalate <=> 2-Isopropylmaleate + H2O (R04001, EC 4.2.1.33). Catalysed by 3-isopropylmalate/(R)-2-methylmalate dehydratase large subunit: leuC; 3-isopropylmalate/(R)-2-methylmalate dehydratase small subunit: leuD.
(3) (2R,3S)-3-Isopropylmalate => 4-Methyl-2-oxopentanoate. (2R,3S)-3-Isopropylmalate + NAD+ <=> (2S)-2-Isopropyl-3-oxosuccinate + NADH + H+ (R04426, EC 1.1.1.85). Catalysed by 3-isopropylmalate dehydrogenase: CO657_03005, leuB (CO657_20045), CO657_24090. Then: 4-Methyl-2-oxopentanoate + CO2 <=> (2S)-2-Isopropyl-3-oxosuccinate (R01652). Non-enzymatic.

Isoleucine biosynthesis, pyruvate => 2-oxobutanoate (module M00535, partly present)
(1) Pyruvate => (R)-2-Methylmalate. Reaction R07399. No gene is listed for this step.
(2) (R)-2-Methylmalate => 2-Methylmaleate. (R)-2-Methylmalate <=> 2-Methylmaleate + H2O (R03896, EC 4.2.1.35). Catalysed by 3-isopropylmalate/(R)-2-methylmalate dehydratase large subunit: leuC; 3-isopropylmalate/(R)-2-methylmalate dehydratase small subunit: leuD.
(3) 2-Methylmaleate => D-erythro-3-Methylmalate. 2-Methylmaleate + H2O <=> D-erythro-3-Methylmalate (R03898, EC 4.2.1.35). Catalysed by 3-isopropylmalate/(R)-2-methylmalate dehydratase large subunit: leuC; 3-isopropylmalate/(R)-2-methylmalate dehydratase small subunit: leuD.
(4) D-erythro-3-Methylmalate => 2-Oxobutanoate. 2-Oxobutanoate + CO2 + NADH + H+ <=> D-erythro-3-Methylmalate + NAD+ (R00994, EC 1.1.1.85). Catalysed by 3-isopropylmalate dehydrogenase: CO657_03005, leuB, CO657_24090.

Further reactions
- L-Threonine => 2-Oxobutanoate. L-Threonine <=> 2-Oxobutanoate + Ammonia (R00996, EC 4.3.1.19). Catalysed by threonine dehydratase: ilvA (CO657_07215), CO657_16885, eutB (CO657_26075), CO657_33775; L-serine/L-threonine ammonia-lyase: CO657_20040.
- L-Leucine <=> 4-Methyl-2-oxopentanoate. L-Leucine + 2-Oxoglutarate <=> 4-Methyl-2-oxopentanoate + L-Glutamate (R01090, EC 2.6.1.42). Catalysed by branched-chain amino acid aminotransferase: CO657_04455, CO657_12580.

Compounds on the reference map, across all species
Pyruvate; Acetyl-CoA; 2-Oxobutanoate; L-Leucine; 3-Methyl-2-oxobutanoic acid; L-Valine; L-Threonine; 4-Methyl-2-oxopentanoate; L-Isoleucine; (S)-3-Methyl-2-oxopentanoic acid; 2-Methylmaleate; alpha-Isopropylmalate; (R)-2-Methylmalate; 2-Isopropylmaleate; 3-Hydroxy-3-methyl-2-oxobutanoic acid; (2S)-2-Isopropyl-3-oxosuccinate; (R)-2,3-Dihydroxy-3-methylbutanoate; (2R,3S)-3-Isopropylmalate; (S)-2-Aceto-2-hydroxybutanoate; (R)-2,3-Dihydroxy-3-methylpentanoate; (S)-2-Acetolactate; D-erythro-3-Methylmalate; (R)-3-Hydroxy-3-methyl-2-oxopentanoate

Modules complete in this genome
- Valine/isoleucine biosynthesis, pyruvate => valine / 2-oxobutanoate => isoleucine (M00019)
- Isoleucine biosynthesis, threonine => 2-oxobutanoate => isoleucine (M00570)
- Leucine biosynthesis, 2-oxoisovalerate => 2-oxoisocaproate (M00432)

Related pathways
- Glycine, serine and threonine metabolism; Valine, leucine and isoleucine degradation; Pyruvate metabolism
